Quinolate metabolism in Cairina moschata

Class: Secondary metabolite metabolism. Proteins placed by automatic annotation (unreviewed entries).

Member: aminocarboxymuconate-semialdehyde decarboxylase (EC 4.1.1.45). Genes: ENSCMMG00000002961.1 (A0A8C3BFX4)
  (2Z,4Z)-2-amino-3-carboxymuconate 6-semialdehyde + H(+) = 2-aminomuconate 6-semialdehyde + CO2 [RHEA:16557]
